RNA processing > pre-mRNA splicing > U12-type-intron-specific minor spliceosome > U11 small nuclear ribonucleoprotein particle (snRNP)
Cenchrus purpureus, MapMan bin assignment (PLAZA 5.0)

Identifier: 16.2.4.1
Parent bin: RNA processing > pre-mRNA splicing > U12-type-intron-specific minor spliceosome
Child terms with annotated genes: RNA processing > pre-mRNA splicing > U12-type-intron-specific minor spliceosome > U11 small nuclear ribonucleoprotein particle (snRNP) > protein factor (U11-35K) (2); RNA processing > pre-mRNA splicing > U12-type-intron-specific minor spliceosome > U11 small nuclear ribonucleoprotein particle (snRNP) > protein factor (U11-48K) (1); RNA processing > pre-mRNA splicing > U12-type-intron-specific minor spliceosome > U11 small nuclear ribonucleoprotein particle (snRNP) > protein factor (U11-59K) (2)

RNA processing > pre-mRNA splicing > U12-type-intron-specific minor spliceosome > U11 small nuclear ribonucleoprotein particle (snRNP) > protein factor (U11-35K) (2):
GWHGAORA007584, GWHGAORA048236

RNA processing > pre-mRNA splicing > U12-type-intron-specific minor spliceosome > U11 small nuclear ribonucleoprotein particle (snRNP) > protein factor (U11-48K) (1):
GWHGAORA023413

RNA processing > pre-mRNA splicing > U12-type-intron-specific minor spliceosome > U11 small nuclear ribonucleoprotein particle (snRNP) > protein factor (U11-59K) (2):
GWHGAORA034294, GWHGAORA040695
